AMP biosynthesis via de novo pathway in Paraconexibacter algicola

Class: Purine metabolism. Proteins placed by automatic annotation (unreviewed entries).

Sub-pathway: AMP from IMP
Step 1 of 2: adenylosuccinate synthase (EC 6.3.4.4). Genes: purA (C7Y72_06220, A0A2T4UJ55)
  IMP + L-aspartate + GTP = N(6)-(1,2-dicarboxyethyl)-AMP + GDP + phosphate + 2 H(+) [RHEA:15753]
Step 2 of 2: adenylosuccinate lyase (EC 4.3.2.2). Genes: C7Y72_04400 (A0A2T4UI73)
  (2S)-2-[5-amino-1-(5-phospho-beta-D-ribosyl)imidazole-4-carboxamido]succinate = 5-amino-1-(5-phospho-beta-D-ribosyl)imidazole-4-carboxamide + fumarate [RHEA:23920]
  N(6)-(1,2-dicarboxyethyl)-AMP = fumarate + AMP [RHEA:16853]
